Carbon fixation in photosynthetic organisms - Alcanivorax sp. ALC70
KEGG pathway alca00710
Organism: Alcanivorax sp. ALC70 (Prokaryotes > Bacteria > other Gammaproteobacteria > Alcanivorax)
Derived from the reference map by orthology, which does not show that the pathway is active here.
Class: Metabolism > Energy metabolism

CAM (Crassulacean acid metabolism), dark (module M00168, complete in this genome):
Step 1: Phosphoenolpyruvate + CO2 => Oxaloacetate. Orthophosphate + Oxaloacetate <=> H2O + Phosphoenolpyruvate + CO2 (R00345, EC 4.1.1.31). Catalysed by phosphoenolpyruvate carboxylase: ppc_2 (ASALC70_00977).
Step 2: Oxaloacetate => (S)-Malate. (S)-Malate + NAD+ <=> Oxaloacetate + NADH + H+ (R00342, EC 1.1.1.37). Catalysed by malate dehydrogenase: mdh (ASALC70_04390).

Reductive pentose phosphate cycle (Calvin cycle) (module M00165, partly present):
Step 1: CO2 + D-Ribulose 1,5-bisphosphate => 3-Phospho-D-glycerate. Reaction R00024. No gene is listed for this step.
Step 2: 3-Phospho-D-glycerate => 3-Phospho-D-glyceroyl phosphate. ATP + 3-Phospho-D-glycerate <=> ADP + 3-Phospho-D-glyceroyl phosphate (R01512, EC 2.7.2.3). Catalysed by phosphoglycerate kinase: pgk (ASALC70_02103).
Step 3: 3-Phospho-D-glyceroyl phosphate => D-Glyceraldehyde 3-phosphate. D-Glyceraldehyde 3-phosphate + Orthophosphate + NAD+ <=> 3-Phospho-D-glyceroyl phosphate + NADH + H+ (R01061, EC 1.2.1.12). Catalysed by glyceraldehyde 3-phosphate dehydrogenase (phosphorylating): gap2 (ASALC70_00629), gapA (ASALC70_02104).
Step 4: D-Glyceraldehyde 3-phosphate <=> Glycerone phosphate (R01015, EC 5.3.1.1). Catalysed by triosephosphate isomerase (TIM): tpiA (ASALC70_01582).
Step 5: D-Glyceraldehyde 3-phosphate + Glycerone phosphate => D-Fructose 1,6-bisphosphate. D-Fructose 1,6-bisphosphate <=> Glycerone phosphate + D-Glyceraldehyde 3-phosphate (R01068, EC 4.1.2.13). Catalysed by fructose-bisphosphate aldolase, class II: fda (ASALC70_02102).
Step 6: D-Fructose 1,6-bisphosphate => D-Fructose 6-phosphate. Reaction R00762. No gene is listed for this step.
Step 7: D-Fructose 6-phosphate + D-Glyceraldehyde 3-phosphate <=> D-Erythrose 4-phosphate + D-Xylulose 5-phosphate (R01067, EC 2.2.1.1). Catalysed by transketolase: tktA (ASALC70_02105).
Step 8: D-Erythrose 4-phosphate + Glycerone phosphate => Sedoheptulose 1,7-bisphosphate. Sedoheptulose 1,7-bisphosphate <=> Glycerone phosphate + D-Erythrose 4-phosphate (R01829, EC 4.1.2.13). Catalysed by fructose-bisphosphate aldolase, class II: fda.
Step 9: From the product of step 7: D-Erythrose 4-phosphate + D-Fructose 6-phosphate => Sedoheptulose 7-phosphate + D-Glyceraldehyde 3-phosphate. Sedoheptulose 7-phosphate + D-Glyceraldehyde 3-phosphate <=> D-Erythrose 4-phosphate + D-Fructose 6-phosphate (R08575, EC 2.2.1.2). Catalysed by transaldolase: talB (ASALC70_04258).
Step 10: From the product of step 8: Sedoheptulose 1,7-bisphosphate => Sedoheptulose 7-phosphate. Reaction R01845. No gene is listed for this step.
Step 11: Sedoheptulose 7-phosphate + D-Glyceraldehyde 3-phosphate <=> D-Ribose 5-phosphate + D-Xylulose 5-phosphate (R01641, EC 2.2.1.1). Catalysed by transketolase: tktA.
Step 12: D-Ribose 5-phosphate <=> D-Ribulose 5-phosphate (R01056, EC 5.3.1.6). Catalysed by ribose 5-phosphate isomerase A: rpiA (ASALC70_02088).
Step 13: From the product of step 11: D-Xylulose 5-phosphate => D-Ribulose 5-phosphate. D-Ribulose 5-phosphate <=> D-Xylulose 5-phosphate (R01529, EC 5.1.3.1). Catalysed by ribulose-phosphate 3-epimerase: rpe (ASALC70_03240).
Step 14: D-Ribulose 5-phosphate => D-Ribulose 1,5-bisphosphate. Reaction R01523. No gene is listed for this step.

Further reactions:
  Oxaloacetate => Phosphoenolpyruvate. ATP + Oxaloacetate <=> ADP + Phosphoenolpyruvate + CO2 (R00341, EC 4.1.1.49). Catalysed by phosphoenolpyruvate carboxykinase (ATP): pckA_1 (ASALC70_02874).
  (S)-Malate <=> Pyruvate + CO2. (S)-Malate + NADP+ <=> Pyruvate + CO2 + NADPH + H+ (R00216, EC 1.1.1.40). Catalysed by malate dehydrogenase (oxaloacetate-decarboxylating)(NADP+): maeB_2 (ASALC70_03797), maeB_1 (ASALC70_01703).

Modules complete in this genome:
  CAM (Crassulacean acid metabolism), dark (M00168)
